Taurine biosynthesis in Illadopsis cleaveri

Class: Organosulfur biosynthesis. Proteins placed by automatic annotation (unreviewed entries).

Sub-pathway: hypotaurine from L-cysteine
Step 1 of 2: cysteine dioxygenase (EC 1.13.11.20). Genes: Cdo1 (ILLCLE_R14470, A0A7L1C8A0)
  L-cysteine + O2 = 3-sulfino-L-alanine + H(+) [RHEA:20441]
